Acetyl-CoA biosynthesis in Pseudohaemophilus paraphrohaemolyticus

Class: Metabolic intermediate biosynthesis. Proteins placed by automatic annotation (unreviewed entries).

Sub-pathway: acetyl-CoA from acetate
Step 1 of 2: acetate kinase (EC 2.7.2.1). Genes: ackA (DPV92_00585, A0A369ZQ09)
  acetate + ATP = acetyl phosphate + ADP [RHEA:11352]
Step 2 of 2: phosphate acetyltransferase (EC 2.3.1.8). Genes: DPV92_00580 (A0A369ZQE3)
  acetyl-CoA + phosphate = acetyl phosphate + CoA [RHEA:19521]
